Organism: Legionella drozanskii LLAP-1. Proteins placed by automatic annotation (unreviewed entries).

Sub-pathway: L-threonine from L-aspartate
Step 1 of 5: aspartate kinase (EC 2.7.2.4). Genes: lysAC_2 (Ldro_2114, A0A0W0SRE1)
  L-aspartate + ATP = 4-phospho-L-aspartate + ADP [RHEA:23776]
Step 1 of 5: aspartate kinase (EC 2.7.2.4); homoserine dehydrogenase (EC 1.1.1.3). Genes: lysAC_1 (Ldro_1640, A0A0W0SYJ7)
  L-aspartate + ATP = 4-phospho-L-aspartate + ADP [RHEA:23776]
  L-homoserine + NAD(+) = L-aspartate 4-semialdehyde + NADH + H(+) [RHEA:15757]
  L-homoserine + NADP(+) = L-aspartate 4-semialdehyde + NADPH + H(+) [RHEA:15761]
Step 2 of 5: aspartate-semialdehyde dehydrogenase (EC 1.2.1.11). Genes: asd (Ldro_2340, A0A0W0SRJ4)
  L-aspartate 4-semialdehyde + phosphate + NADP(+) = 4-phospho-L-aspartate + NADPH + H(+) [RHEA:24284]
Step 4 of 5: homoserine kinase (EC 2.7.1.39). Genes: thrB (Ldro_1639, A0A0W0SXJ4)
  L-homoserine + ATP = O-phospho-L-homoserine + ADP + H(+) [RHEA:13985]
Step 5 of 5: threonine synthase (EC 4.2.3.1). Genes: Ldro_1638 (A0A0W0SXK1)
  O-phospho-L-homoserine + H2O = L-threonine + phosphate [RHEA:10840]

Not placed at a step:
Other members. Genes: lysAC_3 (Ldro_2126, A0A0W0SRH5)

Pathway: L-threonine biosynthesis (amino-acid biosynthesis) in Legionella drozanskii LLAP-1.
